# RNA biosynthesis > transcriptional regulation > Homeobox  transcription factor superfamily

Organism: Asparagus officinalis
Source: MapMan bin assignment (PLAZA 5.0)

RNA biosynthesis > transcriptional regulation > Homeobox  transcription factor superfamily > transcription factor (HD-ZIP I/II) (17):
- evm.TU.AsparagusV1_01.2248.V1.1
- evm.TU.AsparagusV1_01.2873.V1.1
- evm.TU.AsparagusV1_01.405.V1.1
- evm.TU.AsparagusV1_01.597.V1.1
- evm.TU.AsparagusV1_02.276.V1.1
- evm.TU.AsparagusV1_02.32.V1.1
- evm.TU.AsparagusV1_02.425.V1.1
- evm.TU.AsparagusV1_03.1712.V1.1
- evm.TU.AsparagusV1_03.2407.V1.1
- evm.TU.AsparagusV1_03.2711.V1.1
- evm.TU.AsparagusV1_03.368.V1.1
- evm.TU.AsparagusV1_03.651.V1.1
- evm.TU.AsparagusV1_05.3507.V1.1
- evm.TU.AsparagusV1_07.3513.V1.1
- evm.TU.AsparagusV1_08.1167.V1.1
- evm.TU.AsparagusV1_08.29.V1.1
- evm.TU.AsparagusV1_08.330.V1.1

RNA biosynthesis > transcriptional regulation > Homeobox  transcription factor superfamily > transcription factor (PINTOX) (1):
evm.TU.AsparagusV1_01.2431.V1.1

RNA biosynthesis > transcriptional regulation > Homeobox  transcription factor superfamily > transcription factor (NDX) (1):
- evm.TU.AsparagusV1_08.3094.V1.1

RNA biosynthesis > transcriptional regulation > Homeobox  transcription factor superfamily > transcription factor (zf-HD) (4):
evm.TU.AsparagusV1_01.2745.V1.1, evm.TU.AsparagusV1_03.43.V1.1, evm.TU.AsparagusV1_04.1921.V1.1, evm.TU.AsparagusV1_07.3608.V1.1

RNA biosynthesis > transcriptional regulation > Homeobox  transcription factor superfamily > transcription factor (HD-ZIP III) (5):
evm.TU.AsparagusV1_06.1919.V1.1 evm.TU.AsparagusV1_07.3460.V1.1 evm.TU.AsparagusV1_01.1976.V1.1 evm.TU.AsparagusV1_06.1227.V1.1 evm.TU.AsparagusV1_04.52.V1.1

RNA biosynthesis > transcriptional regulation > Homeobox  transcription factor superfamily > transcription factor (HD-ZIP IV) (15):
evm.TU.AsparagusV1_07.3724.V1.1, evm.TU.AsparagusV1_04.1397.V1.1, evm.TU.AsparagusV1_05.1361.V1.1, evm.TU.AsparagusV1_05.1878.V1.1, evm.TU.AsparagusV1_08.2605.V1.1, evm.TU.AsparagusV1_03.1001.V1.1, evm.TU.AsparagusV1_03.1002.V1.1, evm.TU.AsparagusV1_10.97.V1.1, evm.TU.AsparagusV1_08.397.V1.1, evm.TU.AsparagusV1_08.396.V1.1, evm.TU.AsparagusV1_04.3157.V1.1, evm.TU.AsparagusV1_08.2604.V1.1, evm.TU.AsparagusV1_03.1221.V1.1, evm.TU.AsparagusV1_04.3098.V1.1, evm.TU.AsparagusV1_06.218.V1.1

RNA biosynthesis > transcriptional regulation > Homeobox  transcription factor superfamily > transcription factor (KNOX) (8):
- evm.TU.AsparagusV1_01.2664.V1.1
- evm.TU.AsparagusV1_03.743.V1.1
- evm.TU.AsparagusV1_04.2423.V1.1
- evm.TU.AsparagusV1_05.3179.V1.1
- evm.TU.AsparagusV1_05.3318.V1.1
- evm.TU.AsparagusV1_07.1246.V1.1
- evm.TU.AsparagusV1_07.3111.V1.1
- evm.TU.AsparagusV1_08.808.V1.1

RNA biosynthesis > transcriptional regulation > Homeobox  transcription factor superfamily > transcription factor (BEL) (12):
- evm.TU.AsparagusV1_09.137.V1.1
- evm.TU.AsparagusV1_08.1500.V1.1
- evm.TU.AsparagusV1_07.2504.V1.1
- evm.TU.AsparagusV1_03.2814.V1.1
- evm.TU.AsparagusV1_01.2060.V1.1
- evm.TU.AsparagusV1_07.2505.V1.1
- evm.TU.AsparagusV1_04.2475.V1.1
- evm.TU.AsparagusV1_Unassigned.1171.V1.1
- evm.TU.AsparagusV1_07.115.V1.1
- evm.TU.AsparagusV1_06.1965.V1.1
- evm.TU.AsparagusV1_08.194.V1.1
- evm.TU.AsparagusV1_05.2922.V1.1

RNA biosynthesis > transcriptional regulation > Homeobox  transcription factor superfamily > transcription factor (WOX) (7):
evm.TU.AsparagusV1_01.1050.V1.1, evm.TU.AsparagusV1_04.1388.V1.1, evm.TU.AsparagusV1_07.10.V1.1, evm.TU.AsparagusV1_07.2698.V1.1, evm.TU.AsparagusV1_07.2728.V1.1, evm.TU.AsparagusV1_07.335.V1.1, evm.TU.AsparagusV1_08.3506.V1.1

RNA biosynthesis > transcriptional regulation > Homeobox  transcription factor superfamily > transcription factor (HOX) (1):
- evm.TU.AsparagusV1_07.1625.V1.1

RNA biosynthesis > transcriptional regulation > Homeobox  transcription factor superfamily > transcription factor (PHD) (3):
evm.TU.AsparagusV1_01.627.V1.1, evm.TU.AsparagusV1_03.2139.V1.1, evm.TU.AsparagusV1_07.2991.V1.1

RNA biosynthesis > transcriptional regulation > Homeobox  transcription factor superfamily > transcription factor (LD) (1):
evm.TU.AsparagusV1_Unassigned.962.V1.1

Identifier: 15.5.3
Parent bin: RNA biosynthesis > transcriptional regulation
Child terms with annotated genes: RNA biosynthesis > transcriptional regulation > Homeobox  transcription factor superfamily > transcription factor (HD-ZIP I/II) (17); RNA biosynthesis > transcriptional regulation > Homeobox  transcription factor superfamily > transcription factor (PINTOX) (1); RNA biosynthesis > transcriptional regulation > Homeobox  transcription factor superfamily > transcription factor (NDX) (1); RNA biosynthesis > transcriptional regulation > Homeobox  transcription factor superfamily > transcription factor (zf-HD) (4); RNA biosynthesis > transcriptional regulation > Homeobox  transcription factor superfamily > transcription factor (HD-ZIP III) (5); RNA biosynthesis > transcriptional regulation > Homeobox  transcription factor superfamily > transcription factor (HD-ZIP IV) (15); RNA biosynthesis > transcriptional regulation > Homeobox  transcription factor superfamily > transcription factor (KNOX) (8); RNA biosynthesis > transcriptional regulation > Homeobox  transcription factor superfamily > transcription factor (BEL) (12); RNA biosynthesis > transcriptional regulation > Homeobox  transcription factor superfamily > transcription factor (WOX) (7); RNA biosynthesis > transcriptional regulation > Homeobox  transcription factor superfamily > transcription factor (HOX) (1); RNA biosynthesis > transcriptional regulation > Homeobox  transcription factor superfamily > transcription factor (PHD) (3); RNA biosynthesis > transcriptional regulation > Homeobox  transcription factor superfamily > transcription factor (LD) (1)
